MapMan bin: Multi-process regulation > calcium-dependent signalling > calcium sensor (CaM)
Species: Prasinoderma coloniale
Database: MapMan bin assignment (PLAZA 5.0)
Identifier: 27.7.1
Parent bin: Multi-process regulation > calcium-dependent signalling

Genes assigned to this bin (1):
- PRCOL_00001736
